Lipoprotein biosynthesis (N-acyl transfer) in Sphingobium wenxiniae

Class: Protein modification. Proteins placed by automatic annotation (unreviewed entries).

Member: apolipoprotein N-acyltransferase (EC 2.3.1.269). Genes: lnt (ATN00_17300, A0A0S3F2D6), lnt (IQ35_03270, A0A562K7X5), lnt (IQ35_00253, A0A562KQM1)
  N-terminal S-1,2-diacyl-sn-glyceryl-L-cysteinyl-[lipoprotein] + a glycerophospholipid = N-acyl-S-1,2-diacyl-sn-glyceryl-L-cysteinyl-[lipoprotein] + a 2-acyl-sn-glycero-3-phospholipid + H(+) [RHEA:48228]
